L-methionine salvage cycle I (bacteria and plants)

Organism: Oryza barthii
Source: ObarthiiCyc enzyme list, placed on PMN pathways by enzyme name (computationally predicted pathway/genome database)

Identifier: PWY-7528
Synonyms: 5'-methylthioadenosine cycle; MTA cycle; Yang cycle
Pathway class: L-methionine Salvage
Sub-pathways: S-methyl-5'-thioadenosine degradation I; spermidine biosynthesis I; S-adenosyl-L-methionine biosynthesis
Evidence in the reference record: computational

Summary (from the reference record of this pathway):
The biosynthesis of several important metabolites involves the consumption of L-methionine through the utilization of S-adenosyl-L-methionine (SAM), in a reaction that releases S-methyl-5'-thioadenosine (MTA). These metabilites include polyamines (see spermine biosynthesis, spermidine biosynthesis I and aminopropylcadaverine biosynthesis), ethene (see ethylene biosynthesis I (plants)), and bacterial auto-inducers (see autoinducer AI-1 biosynthesis). S-methyl-5'-thioadenosine is a strong inhibitor of polyamine biosynthesis and transmethylation reactions, and its concentration is tightly regulated through the methionine salvage cycle, where MTA is recycled through a series of reactions back to L-methionine. The methionine salvage pathway, also called the Yang cycle, is present with some variations in all types of organisms [PMID 19946895] (Escherichia coli is a notorious exception). It has been partially characterized from a number of organisms, including bacteria [PMID 8227039, 7852397, 8694776, 9880484, 11371200], plants, yeast [PMID 3906034], protozoal parasites [PMID 8585735, 11443076] and rat [PMID 7007366, 7068632, 7852397]. The pathway was best studied in the Gram-negative bacterium Klebsiella pneumoniae. While most of the pathway is conserved among all organisms, several variants exist that differ in the initial steps of the pathway, between S-methyl-5'-thioadenosine (MTA) and 5-(methylthio)ribulose 1-phosphate (MTRP). These variants, describing bacteria and plants, higher eukaryotes, and protozoa, are described by several pathways under S-methyl-5'-thioadenosine Degradation. This metabolic differences in the early steps of the methionine salvage pathway are being exploited for developing new drugs targeted against pathogenic microorganisms [PMID 2854458, 2153115, 1929327]. Several variants of the methionine salvage cycle are available in MetaCyc. The pathway shown here operates in bacteria and plants and includes polyamine biosynthesis. About This Pathway The pathway shown here depicts the formation of MTA by the production of the polyamine spermidine, although MTA is also formed during the biosynthesis of other polyamines. Unlike in higher eukaryotes, where the recycling of MTA to methionine starts with phosphorolytic cleavage by EC 2.4.2.28, S-methyl-5′-thioadenosine phosphorylase to yield S-(methyl-5-thio-α-D-ribose 1-phosphate, in most bacteria and plants this conversion is achieved by the action of two enzymes - EC 3.2.2.16, methylthioadenosine nucleosidase and EC 2.7.1.100, S-methyl-5-thioribose kinase, via the intermediate S-methyl-5-thio-D-ribose [PMID 8694776, 10574451] (see S-methyl-5'-thioadenosine degradation I). Once S-(methyl-5-thio-α-D-ribose 1-phosphate is formed, it is recycled back to L-methionine in 6 steps, comprising an isomerase, a dehydratase, an enolase, a phosphatase, an oxygenase, and a transaminase. The last enzyme, a glutamine-dependent transaminase, produces the byproduct 2-oxoglutaramate, which is believed to be toxic. Thus an additional enzyme, an ω-amidase that converts the latter to 2-oxoglutarate, is also considered a part of the pathway [PMID 24837359]. A few notes of interest about the enzymes of this pathway At least in some strains, such as Bacillus subtilis, EC 5.3.2.5, 2,3-diketo-5-methylthiopentyl-1-phosphate enolase, is a one of the few members of the RubisCO protein family [PMID 17352497]. The reaction catalyzed by EC 1.13.11.54, acireductone dioxygenase [iron(II)-requiring], can occur non-enzymatically in the presence of air. It is yet unknown whether the non-enzymatic reaction occurs in vivo [PMID 7852397]. If the enzyme that usually catalyzes this reaction binds a Ni2+ instead of Fe2+, it catalyzes a different reaction (EC 1.13.11.53, acireductone dioxygenase (Ni2+-requiring)), forming a shunt of the methionine salvage pathway (see 3-methylthiopropanoate biosynthesis) [PMID 7852397, 9880484, 11371200]. While the purpose of this shunt is yet unknown, it has been suggested that it may provide a mechanism for regulating L-methionine levels in vivo [PMID 11371200]. In some organisms, such as Klebsiella oxytoca, the reactions catalyzed by EC 5.3.2.5, 2,3-diketo-5-methylthiopentyl-1-phosphate enolase (MtnW) and EC 3.1.3.87, 2-hydroxy-3-keto-5-methylthiopentenyl-1-phosphate phosphatase (MtnX) are catalyzed by a single enzyme, EC 3.1.3.77, acireductone synthase (MtnC).

Steps:
[S-adenosyl-L-methionine biosynthesis]
1. ATP + L-methionine + H2O => S-adenosyl-L-methionine + phosphate + diphosphate (EC 2.5.1.6; S-ADENMETSYN-RXN)
   enzyme: methionine adenosyltransferase, encoded by OBART05G02470, OBART01G12260, OBART01G12280, OBART01G13590
[spermidine biosynthesis I]
2. S-adenosyl-L-methionine + H+ => S-adenosyl 3-(methylsulfanyl)propylamine + CO2 (EC 4.1.1.50; SAMDECARB-RXN)
   enzyme: S-adenosylmethionine decarboxylase, encoded by OBART05G02820, OBART09G10150, OBART09G10750, OBART05G07680, OBART04G17500, OBART02G23770
3. putrescine + S-adenosyl 3-(methylsulfanyl)propylamine => H+ + spermidine + S-methyl-5'-thioadenosine (EC 2.5.1.16; SPERMIDINESYN-RXN)
   enzyme: spermidine synthase, encoded by OBART07G11230, OBART02G10970
[S-methyl-5'-thioadenosine degradation I]
4. S-methyl-5'-thioadenosine + H2O => 5-(methylsulfanyl)-D-ribose + adenine (EC 3.2.2.9, 3.2.2.16; METHYLTHIOADENOSINE-NUCLEOSIDASE-RXN)
   enzyme: 5'-methylthioadenosine nucleosidase, encoded by OBART06G00780, OBART06G00800, OBART05G07920, OBART01G08170
5. ATP + 5-(methylsulfanyl)-D-ribose => H+ + ADP + S-methyl-5-thio-α-D-ribose 1-phosphate (EC 2.7.1.100; 5-METHYLTHIORIBOSE-KINASE-RXN)
   enzyme: MTR kinase, encoded by OBART04G29010, OBART04G09920

Genes (18): OBART05G02470, OBART01G12260, OBART01G12280, OBART01G13590, OBART05G02820, OBART09G10150, OBART09G10750, OBART05G07680, OBART04G17500, OBART02G23770, OBART07G11230, OBART02G10970, OBART06G00780, OBART06G00800, OBART05G07920, OBART01G08170, OBART04G29010, OBART04G09920
